Organism: Sphingopyxis alaskensis RB2256, genome GCF_000013985.1 (Alphaproteobacteria); 5 of 37 orthologous groups of one pathway present.

- MltE, Lytic murein transglycosylase or regulatory protein (may contain LysM/invasin domain), includes type III secretion system proteins IagB/IpgF/YsaH (COG0741): SALA_RS05965 (WP_237700927.1, 585 aa), SALA_RS08810 (WP_011542025.1, 679 aa), SALA_RS12710 (WP_011542764.1, 242 aa), SALA_RS13325 (WP_153802709.1, 241 aa), SALA_RS14770 (WP_011543173.1, 276 aa)
- SctG, Type III secretion system pilotin YscW/InvH/MxiM, SctG/YbaY family (COG3126): SALA_RS15670 (WP_011543348.1, 141 aa)
- SctL, Flagellar biosynthesis/Type III secretion system stator protein FliH/YscL/OrgB/HrpE, SctL family (COG1317): SALA_RS14925 (WP_011543203.1, 199 aa)
- SctN, Flagellar biosynthesis/Type III secretion system ATPase FliI/YscN/InvC/EscN, SctN family (COG1157): SALA_RS14920 (WP_011543202.1, 443 aa)
- SctQ, Flagellar biosynthesis/Type III secretion system protein FliN/YscQ/SpaO/HrcQ, SctQ family (COG1886): SALA_RS14895 (WP_011543197.1, 111 aa)
Not found in this genome: FlgN (COG3418), LcrH (COG6021), LcrQ (COG6030), SctA (COG6009), SctB (COG6010), SctD (COG6011), SctE (COG5613), SctF (COG6012), SctI (COG6013), SctJ (COG4669), SctK (COG6014), SctO (COG6015), SctP (COG6016), SctR (COG4790), SctS (COG4794), SctT (COG4791), SctU (COG4792), SctV (COG4789), SctW (COG6017), SycN (COG6023), TyeA (COG6024), YlqH (COG2257), YopE (COG6025), YopH (COG5599), YopM (COG4886), YopP (COG6026), YopR (COG6028), YopT (COG6029), YscB (COG6020), YscE (COG6019), YscG (COG6018), YscX (COG6022)

Pathway or system: Type III secretion system.
